Pathway: Cobalamin transport and metabolism - Mycobacterium marseillense
KEGG pathway mmal04980
Organism: Mycobacterium marseillense (Prokaryotes > Bacteria > Actinomycetota > Mycobacterium)
The steps and any description are KEGG's general ones. This genome's genes are matched to them by orthology.
Class: Organismal Systems > Digestive system

Interactions and regulation (reference wiring, genes placed by orthology):
* CKJ54_06700 [MMAB] activates Cob(II)alamin by binding.
* Cobamide coenzyme activates mutA/CKJ54_14320 [MUT].
* Cobamide coenzyme binds CKJ54_03635 [MMAA]/CKJ54_14315 [MMAA].
* CKJ54_03635 [MMAA]/CKJ54_14315 [MMAA] binds mutA/CKJ54_14320 [MUT].

Genes:
* CKJ54_06700: ATP:cob(I)alamin adenosyltransferase [K00798; EC 2.5.1.17]
* CKJ54_03635: methylmalonyl Co-A mutase-associated GTPase MeaB [K07588; EC 3.6.5.-]
* CKJ54_14315: methylmalonyl Co-A mutase-associated GTPase MeaB [K07588; EC 3.6.5.-]
* CKJ54_14320: methylmalonyl-CoA mutase [K01847; EC 5.4.99.2]
* mutA (CKJ54_14325): methylmalonyl-CoA mutase small subunit [K01847; EC 5.4.99.2]
* CKJ54_10765: methionine synthase [K00548; EC 2.1.1.13]
